Arginine and proline metabolism in Capnocytophaga periodontitidis
Subsystem of 2795027.4 (emmamglass/ProbioticsAndWomensHealth), a genome-scale metabolic model of Capnocytophaga periodontitidis. It holds 12 reactions and 18 genes.
The model file names no subsystems; reactions are grouped by the subsystem or pathway that their identifiers have in BiGG, VMH, KEGG or MetaCyc, so a group may be only a fragment of its pathway.
Gene identifiers with a prefix, such as bsed:DN745_04490, appear to be sequence matches in KEGG and can belong to other species.

1. 4-Guanidinobutanamide amidohydrolase (rxn38142_c), EC 3.5.1.4
   4-Guanidinobutanamide + H2O → 4-Guanidinobutanoate + NH3  (cytosol)
   Genes: bsed:DN745_04490 or lagg:B0E33_10030 or vei:Veis_0353

2. L-erythro-4-Hydroxyglutamate:NAD+ oxidoreductase (rxn03424_c), EC 1.5.1.12, 1.5.99.8
   4-Hydroxy-L-glutamate + NADH + 2 H+ ⇌ L-4-Hydroxyglutamatesemialdehyde + H2O + NAD  (cytosol)
   Genes: capn:CBG49_07295 or theu:HPC62_07530

3. ARGDC (rxn35371_c), EC 4.1.1.19
   L-Arginine + H+ ⇌ CO2 + Agmatine  (cytosol)
   Genes: cspu:CGC55_01835

4. Agmatinase (rxn33452_c), EC 3.5.3.11
   Agmatine + H2O → Urea + Putrescine  (cytosol)
   Genes: cspu:CGC55_01445

5. Acetyl-Coa:Putrescine N-Acetyltransferase (rxn00855_c), EC 2.3.1.57
   Acetyl-CoA + Putrescine → N-Acetylputrescine + CoA + H+  (cytosol)
   Genes: psyh:D0S48_18115 or bpum:BW16_02895 or jar:G7057_02580 or capn:CBG49_11935 or baq:BACAU_0521

6. 2-N-acetyl-L-ornithine:2-oxoglutarate 5-aminotransferase (rxn30089_c), EC 2.6.1.11
   N-Acetylornithine + 2-Oxoglutarate ⇌ 2-Acetamido-5-oxopentanoate + L-Glutamate  (cytosol)
   Genes: capn:CBG49_13900

7. L-Glutamate 5-semialdehyde:NAD+ oxidoreductase (rxn33820_c), EC 1.2.1.88, 1.5.1.12
   L-Glutamate5-semialdehyde + H2O + NAD ⇌ NADH + L-Glutamate + 2 H+  (cytosol)
   Genes: capn:CBG49_07295 or theu:HPC62_07530

8. L-Ornithine:2-oxo-acid aminotransferase (rxn33315_c), EC 2.6.1.13
   Ornithine + 2-Oxoglutarate ⇌ L-Glutamate + L-Glutamate5-semialdehyde  (cytosol)
   Genes: capn:CBG49_13005

9. L-erythro-4-Hydroxyglutamate:2-oxoglutarate aminotransferase (rxn32253_c), EC 2.6.1.1, 2.6.1.23
   (2S,4R)-2-amino-4-hydroxypentanedioate + 2-Oxoglutarate ⇌ (2R)-2-hydroxy-4-oxopentanedioate + L-Glutamate  (cytosol)
   Genes: capn:CBG49_11880 or capn:CBG49_09410

10. ARGININE-DEIMINASE-RXN (rxn33448_c), EC 3.5.3.6
   H2O + L-Arginine → Citrulline + NH3  (cytosol)
   Genes: pgt:PGTDC60_0506

11. Proline Racemase (rxn00933_c), EC 5.1.1.4
   L-Proline → D-Proline  (cytosol)
   Genes: hdi:HDIA_0807

12. L-Proline:NADP+ 5-oxidoreductase (rxn00931_c), EC 1.5.1.2
   NADP + L-Proline ⇌ NADPH + 2 H+ + 1-Pyrroline-5-carboxylate  (cytosol)

Genes: bsed:DN745_04490, lagg:B0E33_10030, vei:Veis_0353, cspu:CGC55_01445, capn:CBG49_07295, theu:HPC62_07530, cspu:CGC55_01835, psyh:D0S48_18115, bpum:BW16_02895, jar:G7057_02580, capn:CBG49_11935, baq:BACAU_0521, capn:CBG49_13900, capn:CBG49_13005, capn:CBG49_11880, capn:CBG49_09410, pgt:PGTDC60_0506, hdi:HDIA_0807